Pathway: Tyrosine metabolism - Kangiella aquimarina
KEGG pathway kam00350
Organism: Kangiella aquimarina (Prokaryotes > Bacteria > other Gammaproteobacteria > Kangiella)
Derived from the reference map by orthology, which does not show that the pathway is active here.
Only part of this genome's gene assignments is listed here.
Class: Metabolism > Amino acid metabolism

Tyrosine degradation, tyrosine => homogentisate (module M00044, partly present)
(1) L-Tyrosine <=> 3-(4-Hydroxyphenyl)pyruvate. L-Tyrosine + 2-Oxoglutarate <=> 3-(4-Hydroxyphenyl)pyruvate + L-Glutamate (R00734, EC 2.6.1.1, 2.6.1.9). Catalysed by aspartate aminotransferase: SR900_10115; histidinol-phosphate aminotransferase: hisC (SR900_10190), SR900_10370.
(2) 3-(4-Hydroxyphenyl)pyruvate => Homogentisate. 3-(4-Hydroxyphenyl)pyruvate + Oxygen <=> Homogentisate + CO2 (R02521, EC 1.13.11.27). Catalysed by 4-hydroxyphenylpyruvate dioxygenase: hppD (SR900_07115), hppD (SR900_08445).
(3) Homogentisate => 4-Maleylacetoacetate. Homogentisate + Oxygen <=> 4-Maleylacetoacetate (R02519, EC 1.13.11.5). Catalysed by homogentisate 1,2-dioxygenase: SR900_07120.
(4) 4-Maleylacetoacetate <=> 4-Fumarylacetoacetate (R03181, EC 5.2.1.2). Catalysed by maleylacetoacetate isomerase: maiA (SR900_07130).
(5) 4-Fumarylacetoacetate => Acetoacetate + Fumarate. Acetoacetate + Fumarate <=> 4-Fumarylacetoacetate + H2O (R01364, EC 3.7.1.2). Catalysed by fumarylacetoacetate (FAA) hydrolase: SR900_07125.

Further reactions
* 3-Fumarylpyruvate => Pyruvate + Fumarate. 3-Fumarylpyruvate + H2O <=> Fumarate + Pyruvate (R01085, EC 3.7.1.20). Catalysed by fumarylpyruvate hydrolase: SR900_11670.
* Succinate semialdehyde => Succinate. Succinate semialdehyde + NAD+ + H2O <=> Succinate + NADH + H+ (R00713, EC 1.2.1.16). Catalysed by succinate-semialdehyde dehydrogenase / glutarate-semialdehyde dehydrogenase: SR900_07890.
* Succinate semialdehyde => Succinate. Succinate semialdehyde + NADP+ + H2O <=> Succinate + NADPH + H+ (R00714, EC 1.2.1.16, 1.2.1.79). Catalysed by succinate-semialdehyde dehydrogenase / glutarate-semialdehyde dehydrogenase: SR900_07890.
* 3,4-Dihydroxyphenylethyleneglycol <=> 3,4-Dihydroxymandelaldehyde. 3,4-Dihydroxyphenylethyleneglycol + NAD+ <=> 3,4-Dihydroxymandelaldehyde + NADH + H+ (R04880, EC 1.1.1.1). Catalysed by S-(hydroxymethyl)glutathione dehydrogenase / alcohol dehydrogenase: SR900_04620.
